UMP biosynthesis via de novo pathway in Stygiolobus caldivivus

Class: Pyrimidine metabolism. Proteins placed by automatic annotation (unreviewed entries).

Sub-pathway: (S)-dihydroorotate from bicarbonate
Step 1 of 3: carbamoyl-phosphate synthase (glutamine-hydrolyzing) (EC 6.3.5.5); glutaminase (EC 3.5.1.2). Genes: carA (KN1_27030, A0A8D5U9X9)
  hydrogencarbonate + L-glutamine + 2 ATP + H2O = carbamoyl phosphate + L-glutamate + 2 ADP + phosphate + 2 H(+) [RHEA:18633]
  L-glutamine + H2O = L-glutamate + NH4(+) [RHEA:15889]
Step 1 of 3: carbamoyl-phosphate synthase (glutamine-hydrolyzing) (EC 6.3.5.5); carbamoyl-phosphate synthase (ammonia) (EC 6.3.4.16). Genes: carB (KN1_27040, A0A8D5U9H4)
  hydrogencarbonate + L-glutamine + 2 ATP + H2O = carbamoyl phosphate + L-glutamate + 2 ADP + phosphate + 2 H(+) [RHEA:18633]
  hydrogencarbonate + NH4(+) + 2 ATP = carbamoyl phosphate + 2 ADP + phosphate + 2 H(+) [RHEA:18029]
Step 2 of 3: aspartate carbamoyltransferase (EC 2.1.3.2). Genes: pyrB (KN1_26780, A0A8D5U861)
  carbamoyl phosphate + L-aspartate = N-carbamoyl-L-aspartate + phosphate + H(+) [RHEA:20013]

Sub-pathway: orotate from (S)-dihydroorotate (NAD(+) route)
Step 1 of 1: dihydroorotate dehydrogenase (NAD(+)) (EC 1.3.1.14). Genes: KN1_29520 (A0A8D5ZKR6)
  (S)-dihydroorotate + NAD(+) = orotate + NADH + H(+) [RHEA:13513]

Sub-pathway: UMP from orotate
Step 1 of 2: orotate phosphoribosyltransferase (EC 2.4.2.10). Genes: pyrE (KN1_26790, A0A8D5U8W2)
  orotidine 5'-phosphate + diphosphate = orotate + 5-phospho-alpha-D-ribose 1-diphosphate [RHEA:10380]

Not placed at a step:
Other members. Genes: KN1_26740 (A0A8D5U9F9), KN1_26800 (A0A8D5ZGZ1)
